# Teredinibacter sp. KSP-S5-2

Carbohydrate-active enzymes of this genome, by CAZy family (locus or protein name [GenBank protein]).
Taxonomy ID: 3034506
Lineage: cellular organisms; Bacteria; Pseudomonadati; Pseudomonadota; Gammaproteobacteria; Cellvibrionales; Cellvibrionaceae; Teredinibacter; unclassified Teredinibacter
Glycoside Hydrolases (GH) in 61 proteins; GlycosylTransferases (GT) in 42 proteins; Polysaccharide Lyases (PL) in 3 proteins; Carbohydrate Esterases (CE) in 7 proteins; Auxiliary Activitys (AA) in 2 proteins; Carbohydrate-Binding Modules (CBM) in 93 proteins

GH3 (2): P5V12_11315 (NagZ) [WNO07579.1]; P5V12_02870 [WNO10106.1]
GH5 (1): P5V12_18915 [WNO09018.1]
GH8 (1): P5V12_03380 [WNO10208.1]
GH9 (3): P5V12_03700 [WNO10271.1]; P5V12_17450 [WNO08759.1]; P5V12_02595 [WNO10053.1]
GH12 (1): P5V12_02555 [WNO10045.1]
GH14 (1): P5V12_02290 [WNO09993.1]
GH18 (8): P5V12_11110 [WNO07540.1]; P5V12_14360 [WNO08155.1]; P5V12_02425 [WNO10020.1]; P5V12_17145 [WNO08700.1]; P5V12_06445 [WNO10813.1]; P5V12_15735 [WNO08421.1]; P5V12_15355 [WNO08347.1]; P5V12_17140 [WNO08699.1]
GH18+CBM12+CBM12+CBM12 (1): P5V12_17135 [WNO08698.1]
GH18+CBM5 (1): P5V12_15975 [WNO08469.1]
GH18+CBM5+CBM73+CBM5+CBM5 (1): P5V12_13740 [WNO08039.1]
GH18+CBM5+CBM73+CBM73 (1): P5V12_06435 [WNO10811.1]
GH18+CBM73+CBM5+CBM5 (1): P5V12_12570 [WNO07823.1]
GH20 (5): P5V12_11910 [WNO07694.1]; P5V12_17025 [WNO08676.1]; P5V12_15900 [WNO08454.1]; P5V12_08460 [WNO11203.1]; P5V12_09025 [WNO11313.1]
GH23 (3): P5V12_00585 [WNO09675.1]; P5V12_08530 [WNO11217.1]; P5V12_10405 (MltF) [WNO11582.1]
GH23+CBM50+CBM50+CBM50 (1): P5V12_09325 [WNO11372.1]
GH73 (1): P5V12_13355 (FlgJ) [WNO07965.1]
GH77 (1): P5V12_00895 (MalQ) [WNO09731.1]
GH94 (1): P5V12_01060 [WNO09763.1]
GH103 (1): P5V12_21440 (MltB) [WNO11768.1]
GH108 (1): P5V12_01750 [WNO09889.1]
GH178 (1): P5V12_17795 [WNO08828.1]
GHnc (6): P5V12_11850 [WNO07684.1]; P5V12_11765 [WNO07667.1]; P5V12_21065 [WNO09435.1]; P5V12_08600 [WNO11231.1]; P5V12_07040 (MltG) [WNO10929.1]; P5V12_21445 [WNO09507.1]
GT1 (6): P5V12_10510 [WNO11602.1]; P5V12_04765 [WNO10478.1]; P5V12_07070 [WNO10935.1]; P5V12_05280 [WNO10581.1]; P5V12_15520 [WNO08378.1]; P5V12_15145 [WNO08306.1]
GT2 (14): P5V12_12415 [WNO07793.1]; P5V12_11220 [WNO07560.1]; P5V12_10460 [WNO11592.1]; P5V12_08480 [WNO11207.1]; P5V12_19070 [WNO09049.1]; P5V12_19160 [WNO09067.1]; P5V12_09080 [WNO11323.1]; P5V12_19045 [WNO09044.1]; P5V12_09090 [WNO11325.1]; P5V12_10550 [WNO11610.1]; P5V12_15135 [WNO08304.1]; P5V12_09075 [WNO11322.1]; P5V12_20075 [WNO09244.1]; P5V12_09070 [WNO11321.1]
GT4 (12): P5V12_14190 [WNO08125.1]; P5V12_14160 [WNO08121.1]; P5V12_14155 [WNO08120.1]; P5V12_14175 [WNO08122.1]; P5V12_12760 [WNO07852.1]; P5V12_19020 [WNO09039.1]; P5V12_05740 [WNO10672.1]; P5V12_19030 [WNO09041.1]; P5V12_19060 [WNO09047.1]; P5V12_17785 [WNO08826.1]; P5V12_19035 [WNO09042.1]; P5V12_05615 [WNO10647.1]
GT5 (1): P5V12_00920 [WNO09736.1]
GT19 (1): P5V12_01440 (LpxB) [WNO09836.1]
GT26 (1): P5V12_12765 (fragment) [WNO07853.1]
GT28 (1): P5V12_00300 (MurG) [WNO09618.1]
GT30 (1): P5V12_21000 (WaaA) [WNO09423.1]
GT35 (1): P5V12_00910 [WNO09734.1]
GT51 (2): P5V12_16850 (PbpC) [WNO08641.1]; P5V12_14580 [WNO08197.1]
GTnc (2): P5V12_13525 [WNO07998.1]; P5V12_12795 [WNO07859.1]
PL26 (1): P5V12_03620 [WNO10256.1]
PLnc (2): P5V12_02545 [WNO10043.1]; P5V12_03970 [WNO10324.1]
CE2 (1): P5V12_17380 [WNO08745.1]
CE4 (2): P5V12_11550 [WNO07625.1]; P5V12_19065 (fragment) [WNO09048.1]
CE9 (1): P5V12_20155 (NagA) [WNO09259.1]
CE11 (2): P5V12_12590 (LpxC) [WNO07827.1]; P5V12_00330 (LpxC) [WNO09624.1]
AA10+CBM73+CBM5 (2): P5V12_16230 [WNO08520.1]; P5V12_15045 [WNO08286.1]
CBM2+CBM108 (1): P5V12_05640 [WNO10652.1]
CBM5 (4): P5V12_03950 [WNO10320.1]; P5V12_03555 [WNO10243.1]; P5V12_17005 [WNO08672.1]; P5V12_17880 [WNO08843.1]
CBM5+CBM13 (1): P5V12_06495 [WNO10823.1]
CBM5+CBM5 (1): P5V12_02450 [WNO10025.1]
CBM5+CBM73 (3): P5V12_18945 [WNO09024.1]; P5V12_02390 [WNO10013.1]; P5V12_16485 [WNO08570.1]
CBM5+CBM73+CBM5 (1): P5V12_18265 [WNO08895.1]
CBM5+CBM73+GH18 (4): P5V12_09280 [WNO11363.1]; P5V12_16930 [WNO08657.1]; P5V12_16925 [WNO08656.1]; P5V12_18515 [WNO08943.1]
CBM5+CBM73+GH19 (2): P5V12_08040 [WNO11120.1]; P5V12_03460 [WNO10224.1]
CBM5+GH18 (1): P5V12_07850 [WNO11082.1]
CBM12+CBM12 (1): P5V12_08520 [WNO11215.1]
CBM12+CBM12+CBM5+GH18 (1): P5V12_16000 [WNO08474.1]
CBM13 (1): P5V12_06490 [WNO10822.1]
CBM48+GH13 (2): P5V12_00905 (GlgX) [WNO09733.1]; P5V12_00900 (GlgB) [WNO09732.1]
CBM50 (4): P5V12_14465 [WNO08176.1]; P5V12_19675 [WNO09165.1]; P5V12_04135 [WNO11702.1]; P5V12_09970 [WNO11498.1]
CBM73+CBM5 (11): P5V12_12215 [WNO07754.1]; P5V12_03660 [WNO10264.1]; P5V12_19760 [WNO09181.1]; P5V12_15280 [WNO08332.1]; P5V12_06205 [WNO10765.1]; P5V12_01225 [WNO09795.1]; P5V12_18920 [WNO09019.1]; P5V12_10145 [WNO11532.1]; P5V12_01230 [WNO09796.1]; P5V12_14895 [WNO08256.1]; P5V12_09265 [WNO11360.1]
CBM73+CBM5+CE2 (1): P5V12_02435 [WNO10022.1]
CBM73+CBM5+GH18 (2): P5V12_15720 [WNO08418.1]; P5V12_01075 [WNO11688.1]
CBM73+CBM5+GH5 (1): P5V12_15790 [WNO08432.1]
CBM73+CBM73 (2): P5V12_12360 [WNO07782.1]; P5V12_13720 [WNO08035.1]
CBM73+CBM73+CBM73 (1): P5V12_12175 [WNO07746.1]
CBM73+GH18 (2): P5V12_16805 [WNO08632.1]; P5V12_07435 [WNO11008.1]
CBM73+GH18+CBM5 (2): P5V12_11545 [WNO07624.1]; P5V12_08635 [WNO11238.1]
CBM73+GH18+CBM73 (1): P5V12_07280 [WNO10977.1]